One subsystem of AGORA2 Prevotella multisaccharivorax DSM 17128, a genome-scale metabolic model of Prevotella multisaccharivorax DSM 17128, version 2.01: 3 reactions and 8 genes.
Reactions are grouped by the subsystem they have in other AGORA2 strains.

1. Acetoacetyl Coenzyme A:Acetate Coa-Transferase, EC 6.2.1.16
   Acetoacetate + ATP + CoA -> Acetoacetyl-CoA + AMP + Diphosphate  (cytoplasm)
   Genes: unknown gene and (PREMU_RS06580 or PREMU_RS01935 or PREMU_RS03465 or PREMU_RS08490 or PREMU_RS00975 or PREMU_RS06575)
   Rhea 16120; KEGG R01357; MetaNetX MNXR95136

2. Phosphate acetyltransferase, EC 2.3.1.8
   phosphate + Propanoyl-CoA -> CoA + Propanoyl phosphate  (cytoplasm)
   Genes: PREMU_RS04060
   MetaNetX MNXR4501

3. Propionate kinase, EC 2.7.2.1
   ADP + Propanoyl phosphate <-> ATP + Propionate  (cytoplasm)
   Genes: PREMU_RS04055
   MetaNetX MNXR4375

Subsystem: Propanoate metabolism